Isoprenoid biosynthesis in Aurantiacibacter gangjinensis JCM 15420

Genome GCF_001886695.1 (Alphaproteobacteria); 11 of 18 orthologous groups present.

- GlpA, Glycerol-3-phosphate dehydrogenase (COG0578; EC 1.1.5.3): BMF35_RS03895 (WP_071961170.1, 501 aa)
  a quinone + sn-glycerol 3-phosphate = dihydroxyacetone phosphate + a quinol
- GpsA, Glycerol-3-phosphate dehydrogenase (COG0240; EC 1.1.1.94): BMF35_RS06625 (WP_047007408.1, 331 aa)
  (1) sn-glycerol 3-phosphate + NAD(+) = dihydroxyacetone phosphate + NADH + H(+). (2) sn-glycerol 3-phosphate + NADP(+) = dihydroxyacetone phosphate + NADPH + H(+)
- DAK1, Dihydroxyacetone kinase (COG2376; EC 2.7.1.29;EC 2.7.1.121): BMF35_RS01720 (WP_047006658.1, 208 aa), BMF35_RS01725 (WP_047006659.1, 331 aa)
  dihydroxyacetone + ATP = dihydroxyacetone phosphate + ADP + H(+); dihydroxyacetone + phosphoenolpyruvate = dihydroxyacetone phosphate + pyruvate
- LldD, Isopentenyl-diphosphate delta-isomerase (COG1304; EC 5.3.3.2): BMF35_RS02900 (WP_047006839.1, 394 aa)
  isopentenyl diphosphate = dimethylallyl diphosphate
- Dxr, 1-deoxy-D-xylulose 5-phosphate reductoisomerase (COG0743; EC 1.1.1.267): BMF35_RS10950 (WP_047005969.1, 384 aa)
  2-C-methyl-D-erythritol 4-phosphate + NADP(+) = 1-deoxy-D-xylulose 5-phosphate + NADPH + H(+)
- IspA, Geranylgeranyl pyrophosphate synthase (COG0142; EC 2.5.1.10): BMF35_RS09100 (WP_047005664.1, 304 aa), BMF35_RS11135 (WP_047005994.1, 340 aa)
  isopentenyl diphosphate + (2E)-geranyl diphosphate = (2E,6E)-farnesyl diphosphate + diphosphate
- IspD, 2-C-methyl-D-erythritol 4-phosphate cytidylyltransferase (COG1211; EC 2.7.7.60): BMF35_RS09385 (WP_047005709.1, 383 aa)
  2-C-methyl-D-erythritol 4-phosphate + CTP + H(+) = 4-CDP-2-C-methyl-D-erythritol + diphosphate
- IspE, 4-diphosphocytidyl-2-C-methyl-D-erythritol 2-phosphate synthase (COG1947; EC 2.7.1.148): BMF35_RS10325 (WP_047005869.1, 269 aa)
  4-CDP-2-C-methyl-D-erythritol + ATP = 4-CDP-2-C-methyl-D-erythritol 2-phosphate + ADP + H(+)
- IspF, 2-C-methyl-D-erythritol 2,4-cyclodiphosphate synthase (COG0245; EC 4.6.1.12): BMF35_RS09385 (WP_047005709.1, 383 aa)
  4-CDP-2-C-methyl-D-erythritol 2-phosphate = 2-C-methyl-D-erythritol 2,4-cyclic diphosphate + CMP
- IspG, 4-hydroxy-3-methylbut-2-enyl diphosphate synthase IspG/GcpE (COG0821; EC 1.17.7.1;EC 1.17.7.3): BMF35_RS12375 (WP_047007924.1, 379 aa)
  (2E)-4-hydroxy-3-methylbut-2-enyl diphosphate + 2 oxidized [2Fe-2S]-[ferredoxin] + H2O = 2-C-methyl-D-erythritol 2,4-cyclic diphosphate + 2 reduced [2Fe-2S]-[ferredoxin] + H(+); (2E)-4-hydroxy-3-methylbut-2-enyl diphosphate + oxidized [flavodoxin] + H2O + 2 H(+) = 2-C-methyl-D-erythritol 2,4-cyclic diphosphate + reduced [flavodoxin]
- IspH, 4-Hydroxy-3-methylbut-2-enyl diphosphate reductase IspH (COG0761; EC 1.17.7.4): BMF35_RS01150 (WP_047006337.1, 324 aa)
  (1) isopentenyl diphosphate + 2 oxidized [2Fe-2S]-[ferredoxin] + H2O = (2E)-4-hydroxy-3-methylbut-2-enyl diphosphate + 2 reduced [2Fe-2S]-[ferredoxin] + 2 H(+). (2) dimethylallyl diphosphate + 2 oxidized [2Fe-2S]-[ferredoxin] + H2O = (2E)-4-hydroxy-3-methylbut-2-enyl diphosphate + 2 reduced [2Fe-2S]-[ferredoxin] + 2 H(+)
Not found in this genome: GldA (COG0371), PksG (COG3425), HMG1 (COG1257), ERG12 (COG1577), ERG8 (COG3890), MVD1 (COG3407), Idi (COG1443)
